Organism: Gordonia phthalatica. Proteins placed by automatic annotation (unreviewed entries).

Member: UDP-glucose 4-epimerase (EC 5.1.3.2). Genes: ACH46_02225 (A0A0N9MN86)
  UDP-alpha-D-glucose = UDP-alpha-D-galactose [RHEA:22168]

Pathway: galactose metabolism (carbohydrate metabolism) in Gordonia phthalatica.
